Organism: Pusillimonas minor. Proteins placed by automatic annotation (unreviewed entries).

Sub-pathway: (S)-allantoin from urate
Step 3 of 3: 2-oxo-4-hydroxy-4-carboxy-5-ureidoimidazoline decarboxylase (EC 4.1.1.97). Genes: uraD (GTU67_10300, A0A842HSD2)
  5-hydroxy-2-oxo-4-ureido-2,5-dihydro-1H-imidazole-5-carboxylate + H(+) = (S)-allantoin + CO2 [RHEA:26301]

Pathway: urate degradation (purine metabolism) in Pusillimonas minor.
